Organism: Spirodela polyrhiza
Source: MapMan bin assignment (PLAZA 5.0)

Genes assigned to this bin (1):
- Spipo22G0005900

MapMan bin: Coenzyme metabolism > tetrapyrrol biosynthesis > heme biosynthesis and modification > phytochromobilin synthase
Identifier: 7.12.5.3
Parent bin: Coenzyme metabolism > tetrapyrrol biosynthesis > heme biosynthesis and modification
